Organism: Streptomyces sedi. Proteins placed by automatic annotation (unreviewed entries).

Other members. Genes: FH715_23045 (A0A5C4UT19)

Pathway: protein glycosylation (protein modification) in Streptomyces sedi.
